Protein homeostasis > autophagy > phagophore expansion > ATG8-binding cargo receptor activities > cargo receptor protein (ATI1/2)
Oryza sativa Japonica Group, MapMan bin assignment (MapMan store resource 541)

Identifier: 19.3.3.1.1
Parent bin: Protein homeostasis > autophagy > phagophore expansion > ATG8-binding cargo receptor activities

Genes assigned to this bin (3):
- LOC4331182 (ATG8-interacting protein 1)
- LOC4335044 (ATG8-interacting protein 1)
- LOC4343030 (ATG8-interacting protein 1)
